GMP biosynthesis via salvage pathway in Paragemmobacter aquarius

Class: Purine metabolism. Proteins placed by automatic annotation (unreviewed entries).

Sub-pathway: GMP from guanine
Step 1 of 1: hypoxanthine phosphoribosyltransferase (EC 2.4.2.8); xanthine phosphoribosyltransferase (EC 2.4.2.22). Genes: gpt (HYN69_07380, A0A2S0UKN9)
  IMP + diphosphate = hypoxanthine + 5-phospho-alpha-D-ribose 1-diphosphate [RHEA:17973]
  GMP + diphosphate = guanine + 5-phospho-alpha-D-ribose 1-diphosphate [RHEA:25424]
  XMP + diphosphate = xanthine + 5-phospho-alpha-D-ribose 1-diphosphate [RHEA:10800]
